Glycerophospholipid metabolism in Mycoplasma pneumoniae M129 B7
Subsystem of AGORA2 Mycoplasma pneumoniae M129 B7, a genome-scale metabolic model of Mycoplasma pneumoniae M129 B7, version 2.01. It holds 87 reactions and 21 genes.
Reactions are grouped by the subsystem they have in other AGORA2 strains.

reaction | equation | compartment | EC | gene rule | PMID
AIHPDCOATA: 14-methyl-hexa-decanoyl-ACP[acyl-carrier-protein] transferase | 14-methyl-hexa-decanoyl-ACP + CoA <-> acyl carrier protein + fa12coa,Anteiso-C17:0 CoA Anteisoheptadecanoyl-CoA | cytoplasm | 2.3.1.180 | - | -
2MBCOATA: 2-methylbutanoyl-CoA[acyl-carrier-protein] transferase | 2-methylbutanoyl-CoA(4-) + acyl carrier protein <-> 2-methylbutanoyl-ACP,2-methylbutyryl-ACP + CoA | cytoplasm | 2.3.1.180 | - | -
IHPDCOATA: 15-methyl-hexa-decanoyl-ACP[acyl-carrier-protein] transferase | 15-methyl-hexa-decanoyl-ACP + CoA <-> acyl carrier protein + fa11coa, Iso-C17:0 CoA Isoheptadecanoyl-CoA | cytoplasm | 2.3.1.180 | - | -
IVCOATA: 3-methylbutanoyl-CoA[acyl-carrier-protein] transferase | acyl carrier protein + Isovaleryl-CoA <-> 3-methylbutanoyl-ACP,isovaleryl-ACP + CoA | cytoplasm | 2.3.1.180 | - | -
ACOAAGPATI17: isoheptadecanoyl-1-acylglycerol-3-phosphate O-acyltransferase | 1-isoheptadecanoyl-sn-glycerol 3-phosphate (15-methyl-hexadecanoyl, iso-C17) + fa11coa, Iso-C17:0 CoA Isoheptadecanoyl-CoA -> CoA + 1,2-diisoheptadecanoyl-sn-glycerol 3-phosphate (15-methyl-hexadecanoyl, iso-C17) | cytoplasm | 2.3.1.51 | EXC43_RS02270 [WP_010874656.1] or C985_RS01685 | -
DASYNI17: isoheptadecanoyl-phosphatidate cytidylyltransferase | CTP + H+ + 1,2-diisoheptadecanoyl-sn-glycerol 3-phosphate (15-methyl-hexadecanoyl, iso-C17) -> CDP-1,2-diisoheptadecanoylglycerol (15-methyl-hexadecanoyl, iso-C17) + Diphosphate | cytoplasm | 2.7.7.41 | WP_010874994.1 or C985_RS03615 | -
PGSAI17: isoheptadecanoyl-CDPdiacylglycerolsn-glycerol-3-phosphate 3-phosphatidyltransferase | CDP-1,2-diisoheptadecanoylglycerol (15-methyl-hexadecanoyl, iso-C17) + Glycerol 3-phosphate -> CMP + H+ + Phosphatidylglycerophosphate (15-methyl-hexadecanoyl, iso-C17) | cytoplasm | 2.7.8.5 | C985_RS01425 or WP_015344894.1 | -
PGPPI17: isoheptadecanoyl-Phosphatidylglycerophosphate phosphohydrolase | H2O + Phosphatidylglycerophosphate (15-methyl-hexadecanoyl, iso-C17) -> Phosphatidylglycerol (15-methyl-hexadecanoyl, iso-C17) + phosphate | cytoplasm | 3.1.3.27 | - | -
CLPNSI17: isoheptadecanoyl-cardiolipin synthase | 2 Phosphatidylglycerol (15-methyl-hexadecanoyl, iso-C17) <-> cardiolipin (15-methyl-hexadecanoyl, iso-C17) + Glycerol | cytoplasm | 2.7.8.- | - | -
CLPNS180: stearoyl-cardiolipin synthase | 2 Phosphatidylglycerol (dioctadecanoyl, n-C18:0) <-> cardiolipin (tetraoctadecanoyl, n-C18:0) + Glycerol | cytoplasm | 2.7.8.- | - | -
CLPNSAI17: anteisoheptadecanoyl-cardiolipin synthase | 2 Phosphatidylglycerol (14-methyl-hexadecanoyl, anteiso-C17) <-> cardiolipin (14-methyl-hexadecanoyl, anteiso-C17) + Glycerol | cytoplasm | 2.7.8.- | - | -
GLYK: Glycerol Kinase | ATP + Glycerol -> ADP + Glycerol 3-phosphate + H+ | cytoplasm | 2.7.1.30 | C985_RS00270 or WP_014325309.1 | -
G3PAT120: glycerol-3-phosphate acyltransferase (C12:0) | Dodecanoyl-ACP (n-C12:0ACP) + Glycerol 3-phosphate -> 1-acyl-sn-glycerol 3-phosphate(2-) + acyl carrier protein | cytoplasm | 2.3.1.15 | plsY [WP_010874706.1] or (C985_RS01995 and C985_RS03155) | -
AGPAT120: 1-tetradecanoyl-sn-glycerol 3-phosphate O-acyltransferase (n-C12:0) | 1-acyl-sn-glycerol 3-phosphate(2-) + Dodecanoyl-ACP (n-C12:0ACP) -> acyl carrier protein + 1,2-didodecanoyl-sn-glycerol 3-phosphate | cytoplasm | 2.3.1.51 | EXC43_RS02270 [WP_010874656.1] or C985_RS01685 | -
DASYN120: CDP-diacylglycerol synthetase (n-C12:0) | CTP + H+ + 1,2-didodecanoyl-sn-glycerol 3-phosphate -> CDP-1,2-didodecanoylglycerol + Diphosphate | cytoplasm | 2.7.7.41 | WP_010874994.1 or C985_RS03615 | -
PGSA120: Phosphatidylglycerol synthase (n-C12:0) | CDP-1,2-didodecanoylglycerol + Glycerol 3-phosphate -> CMP + H+ + Phosphatidylglycerophosphate (didodecanoyl, n-C12:0) | cytoplasm | 2.7.8.5 | WP_015344894.1 or C985_RS01425 | -
G3PAT140: glycerol-3-phosphate acyltransferase (C14:0) | Glycerol 3-phosphate + Myristoyl-ACP (n-C14:0ACP) -> 1-tetradecanoyl-sn-glycerol 3-phosphate + acyl carrier protein | cytoplasm | 2.3.1.15 | plsY [WP_010874706.1] or (C985_RS03155 and C985_RS01995) | -
ACOAAGPAT140: myristoyl-1-acylglycerol-3-phosphate O-acyltransferase | 1-tetradecanoyl-sn-glycerol 3-phosphate + Tetradecanoyl-CoA (n-C14:0CoA) -> CoA + 1,2-ditetradecanoyl-sn-glycerol 3-phosphate | cytoplasm | 2.3.1.51 | EXC43_RS02270 [WP_010874656.1] or C985_RS01685 | -
DASYN140: CDP-diacylglycerol synthetase (n-C14:0) | CTP + H+ + 1,2-ditetradecanoyl-sn-glycerol 3-phosphate -> CDP-1,2-ditetradecanoylglycerol + Diphosphate | cytoplasm | 2.7.7.41 | WP_010874994.1 or C985_RS03615 | -
PGSA140: Phosphatidylglycerol synthase (n-C14:0) | CDP-1,2-ditetradecanoylglycerol + Glycerol 3-phosphate -> CMP + H+ + Phosphatidylglycerophosphate (ditetradecanoyl, n-C14:0) | cytoplasm | 2.7.8.5 | C985_RS01425 or WP_015344894.1 | -
AGPAT140: 1-tetradecanoyl-sn-glycerol 3-phosphate O-acyltransferase (n-C14:0) | 1-tetradecanoyl-sn-glycerol 3-phosphate + Myristoyl-ACP (n-C14:0ACP) -> acyl carrier protein + 1,2-ditetradecanoyl-sn-glycerol 3-phosphate | cytoplasm | 2.3.1.51 | C985_RS01685 or EXC43_RS02270 [WP_010874656.1] | -
G3PAT141: glycerol-3-phosphate acyltransferase (C14:1) | Glycerol 3-phosphate + cis-tetradec-7-enoyl-[acyl-carrier protein] (n-C14:1) -> 1-tetradec-7-enoyl-sn-glycerol 3-phosphate + acyl carrier protein | cytoplasm | 2.3.1.15 | plsY [WP_010874706.1] or (C985_RS01995 and C985_RS03155) | -
AGPAT141: 1-tetradec-7-enoyl-sn-glycerol 3-phosphate O-acyltransferase (n-C14:1) | 1-tetradec-7-enoyl-sn-glycerol 3-phosphate + cis-tetradec-7-enoyl-[acyl-carrier protein] (n-C14:1) -> acyl carrier protein + 1,2-ditetradec-7-enoyl-sn-glycerol 3-phosphate | cytoplasm | 2.3.1.51 | EXC43_RS02270 [WP_010874656.1] or C985_RS01685 | -
DASYN141: CDP-diacylglycerol synthetase (n-C14:1) | CTP + H+ + 1,2-ditetradec-7-enoyl-sn-glycerol 3-phosphate -> CDP-1,2-ditetradec-7-enoylglycerol + Diphosphate | cytoplasm | 2.7.7.41 | C985_RS03615 or WP_010874994.1 | -
PGSA141: Phosphatidylglycerol synthase (n-C14:1) | CDP-1,2-ditetradec-7-enoylglycerol + Glycerol 3-phosphate -> CMP + H+ + Phosphatidylglycerophosphate (ditetradec-7-enoyl, n-C14:1) | cytoplasm | 2.7.8.5 | C985_RS01425 or WP_015344894.1 | -
G3PAT160: glycerol-3-phosphate acyltransferase (C16:0) | Glycerol 3-phosphate + Palmitoyl-ACP (n-C16:0ACP) -> 1-hexadecanoyl-sn-glycerol 3-phosphate + acyl carrier protein | cytoplasm | 2.3.1.15 | plsY [WP_010874706.1] or (C985_RS03155 and C985_RS01995) | -
ACOAAGPAT160: palmitoyl-1-acylglycerol-3-phosphate O-acyltransferase | 1-hexadecanoyl-sn-glycerol 3-phosphate + Palmitoyl-CoA (n-C16:0CoA) -> CoA + 1,2-dihexadecanoyl-sn-glycerol 3-phosphate | cytoplasm | 2.3.1.51 | EXC43_RS02270 [WP_010874656.1] or C985_RS01685 | -
DASYN160: CDP-diacylglycerol synthetase (n-C16:0) | CTP + H+ + 1,2-dihexadecanoyl-sn-glycerol 3-phosphate -> CDP-1,2-dihexadecanoylglycerol + Diphosphate | cytoplasm | 2.7.7.41 | C985_RS03615 or WP_010874994.1 | -
PGSA160: Phosphatidylglycerol synthase (n-C16:0) | CDP-1,2-dihexadecanoylglycerol + Glycerol 3-phosphate -> CMP + H+ + Phosphatidylglycerophosphate (dihexadecanoyl, n-C16:0) | cytoplasm | 2.7.8.5 | C985_RS01425 or WP_015344894.1 | -
AGPAT160: 1-hexadecanoyl-sn-glycerol 3-phosphate O-acyltransferase (n-C16:0) | 1-hexadecanoyl-sn-glycerol 3-phosphate + Palmitoyl-ACP (n-C16:0ACP) -> acyl carrier protein + 1,2-dihexadecanoyl-sn-glycerol 3-phosphate | cytoplasm | 2.3.1.51 | EXC43_RS02270 [WP_010874656.1] or C985_RS01685 | -
G3PAT161: glycerol-3-phosphate acyltransferase (C16:1) | Glycerol 3-phosphate + cis-hexadec-9-enoyl-[acyl-carrier protein] (n-C16:1) -> 1-hexadec-9-enoyl-sn-glycerol 3-phosphate + acyl carrier protein | cytoplasm | 2.3.1.15 | plsY [WP_010874706.1] or (C985_RS03155 and C985_RS01995) | -
AGPAT161: 1-hexadec-7-enoyl-sn-glycerol 3-phosphate O-acyltransferase (n-C16:1) | 1-hexadec-9-enoyl-sn-glycerol 3-phosphate + cis-hexadec-9-enoyl-[acyl-carrier protein] (n-C16:1) -> acyl carrier protein + 1,2-dihexadec-9-enoyl-sn-glycerol 3-phosphate | cytoplasm | 2.3.1.51 | EXC43_RS02270 [WP_010874656.1] or C985_RS01685 | -
DASYN161: CDP-diacylglycerol synthetase (n-C16:1) | CTP + H+ + 1,2-dihexadec-9-enoyl-sn-glycerol 3-phosphate -> CDP-1,2-dihexadec-9-enoylglycerol + Diphosphate | cytoplasm | 2.7.7.41 | C985_RS03615 or WP_010874994.1 | -
PGSA161: Phosphatidylglycerol synthase (n-C16:1) | CDP-1,2-dihexadec-9-enoylglycerol + Glycerol 3-phosphate -> CMP + H+ + Phosphatidylglycerophosphate (dihexadec-9-enoyl, n-C16:1) | cytoplasm | 2.7.8.5 | WP_015344894.1 or C985_RS01425 | -
G3PAT180: glycerol-3-phosphate acyltransferase (C18:0) | Glycerol 3-phosphate + Octadecanoyl-ACP (n-C18:0ACP) -> 1-octadecanoyl-sn-glycerol 3-phosphate + acyl carrier protein | cytoplasm | 2.3.1.15 | plsY [WP_010874706.1] or (C985_RS01995 and C985_RS03155) | -
ACOAAGPAT180: stearoyl-1-acylglycerol-3-phosphate O-acyltransferase | 1-octadecanoyl-sn-glycerol 3-phosphate + Stearoyl-CoA (n-C18:0CoA) -> CoA + 1,2-dioctadecanoyl-sn-glycerol 3-phosphate | cytoplasm | 2.3.1.51 | C985_RS01685 or EXC43_RS02270 [WP_010874656.1] | -
DASYN180: CDP-diacylglycerol synthetase (n-C18:0) | CTP + H+ + 1,2-dioctadecanoyl-sn-glycerol 3-phosphate -> CDP-1,2-dioctadecanoylglycerol + Diphosphate | cytoplasm | 2.7.7.41 | WP_010874994.1 or C985_RS03615 | -
PGSA180: Phosphatidylglycerol synthase (n-C18:0) | CDP-1,2-dioctadecanoylglycerol + Glycerol 3-phosphate -> CMP + H+ + Phosphatidylglycerophosphate (dioctadecanoyl, n-C18:0) | cytoplasm | 2.7.8.5 | WP_015344894.1 or C985_RS01425 | -
PGPP180: phosphatidylglycerol phosphate phosphatase (n-C18:0) | H2O + Phosphatidylglycerophosphate (dioctadecanoyl, n-C18:0) -> Phosphatidylglycerol (dioctadecanoyl, n-C18:0) + phosphate | cytoplasm | 3.1.3.27 | - | -
PSSA180: Phosphatidylserine syntase (n-C18:0) | CDP-1,2-dioctadecanoylglycerol + L-serine -> CMP + H+ + phosphatidylserine (dioctadecanoyl, n-C18:0) | cytoplasm | 2.7.8.8 | - | -
PSD180: Phosphatidylserine decarboxylase (n-C18:0) | H+ + phosphatidylserine (dioctadecanoyl, n-C18:0) -> CO2 + phosphatidylethanolamine (dioctadecanoyl, n-C18:0) | cytoplasm | 4.1.1.65 | - | -
PLIPA2A180: Phospholipase A2 (phosphatidate, n-C18:0) | H2O + 1,2-dioctadecanoyl-sn-glycerol 3-phosphate -> 1-octadecanoyl-sn-glycerol 3-phosphate + H+ + octadecanoate (n-C18:0) | cytoplasm | 3.1.1.4 | - | -
AGPAT180: 1-octadecanoyl-sn-glycerol 3-phosphate O-acyltransferase (n-C18:0) | 1-octadecanoyl-sn-glycerol 3-phosphate + Octadecanoyl-ACP (n-C18:0ACP) -> acyl carrier protein + 1,2-dioctadecanoyl-sn-glycerol 3-phosphate | cytoplasm | 2.3.1.51 | C985_RS01685 or EXC43_RS02270 [WP_010874656.1] | -
LPLIPAL1A180: Lysophospholipase L1 (2-acylglycerophosphotidate, n-C18:0) | 1-octadecanoyl-sn-glycerol 3-phosphate + H2O -> Glycerol 3-phosphate + H+ + octadecanoate (n-C18:0) | cytoplasm | 3.1.1.5 | - | -
G3PAT181: glycerol-3-phosphate acyltransferase (C18:1) | Glycerol 3-phosphate + cis-octadec-11-enoyl-[acyl-carrier protein] (n-C18:1) -> 1-octadec-11-enoyl-sn-glycerol 3-phosphate + acyl carrier protein | cytoplasm | 2.3.1.15 | plsY [WP_010874706.1] or (C985_RS03155 and C985_RS01995) | -
AGPAT181: 1-octadec-7-enoyl-sn-glycerol 3-phosphate O-acyltransferase (n-C18:1) | 1-octadec-11-enoyl-sn-glycerol 3-phosphate + cis-octadec-11-enoyl-[acyl-carrier protein] (n-C18:1) -> acyl carrier protein + 1,2-dioctadec-11-enoyl-sn-glycerol 3-phosphate | cytoplasm | 2.3.1.51 | C985_RS01685 or EXC43_RS02270 [WP_010874656.1] | -
DASYN181: CDP-diacylglycerol synthetase (n-C18:1) | CTP + H+ + 1,2-dioctadec-11-enoyl-sn-glycerol 3-phosphate -> CDP-1,2-dioctadec-11-enoylglycerol + Diphosphate | cytoplasm | 2.7.7.41 | WP_010874994.1 or C985_RS03615 | -
PGSA181: Phosphatidylglycerol synthase (n-C18:1) | CDP-1,2-dioctadec-11-enoylglycerol + Glycerol 3-phosphate -> CMP + H+ + Phosphatidylglycerophosphate (dioctadec-11-enoyl, n-C18:1) | cytoplasm | 2.7.8.5 | WP_015344894.1 or C985_RS01425 | -
G3PATAI15: anteisopentadecanoyl-glycerol-3-phosphate O-acyltransferase | fa4coa,Anteiso-C15:0 CoA Anteisopentadecanoyl-CoA + Glycerol 3-phosphate + H+ -> 1-anteisopentadecanoyl-sn-glycerol 3-phosphate (12-methyl-tetradecanoyl, anteiso-C15) + CoA | cytoplasm | 2.3.1.15 | plsY [WP_010874706.1] or (C985_RS03155 and C985_RS01995) | -
ACOAAGPATAI15: anteisopentadecanoyl-1-acylglycerol-3-phosphate O-acyltransferase | 1-anteisopentadecanoyl-sn-glycerol 3-phosphate (12-methyl-tetradecanoyl, anteiso-C15) + fa4coa,Anteiso-C15:0 CoA Anteisopentadecanoyl-CoA -> CoA + H+ + 1,2-dianteisopentadecanoyl-sn-glycerol 3-phosphate (12-methyl-tetradecanoyl, anteiso-C15) | cytoplasm | 2.3.1.51 | EXC43_RS02270 [WP_010874656.1] or C985_RS01685 | -
DASYNAI15: anteisopentadecanoyl-phosphatidate cytidylyltransferase | CTP + H+ + 1,2-dianteisopentadecanoyl-sn-glycerol 3-phosphate (12-methyl-tetradecanoyl, anteiso-C15) -> CDP-1,2-dianteisopentadecanoylglycerol (12-methyl-tetradecanoyl, anteiso-C15) + Diphosphate | cytoplasm | 2.7.7.41 | WP_010874994.1 or C985_RS03615 | -
PGSAAI15: anteisopentadecanoyl-CDPdiacylglycerolsn-glycerol-3-phosphate 3-phosphatidyltransferase | CDP-1,2-dianteisopentadecanoylglycerol (12-methyl-tetradecanoyl, anteiso-C15) + Glycerol 3-phosphate -> CMP + H+ + Phosphatidylglycerophosphate (12-methyl-tetradecanoyl, anteiso-C15) | cytoplasm | 2.7.8.5 | C985_RS01425 or WP_015344894.1 | -
G3PATAI17: anteisoheptadecanoyl-glycerol-3-phosphate O-acyltransferase | fa12coa,Anteiso-C17:0 CoA Anteisoheptadecanoyl-CoA + Glycerol 3-phosphate -> 1-anteisoheptadecanoyl-sn-glycerol 3-phosphate (14-methyl-hexadecanoyl, anteiso-C17) + CoA | cytoplasm | 2.3.1.15 | plsY [WP_010874706.1] or (C985_RS03155 and C985_RS01995) | -
ACOAAGPATAI17: anteisoheptadecanoyl-1-acylglycerol-3-phosphate O-acyltransferase | 1-anteisoheptadecanoyl-sn-glycerol 3-phosphate (14-methyl-hexadecanoyl, anteiso-C17) + fa12coa,Anteiso-C17:0 CoA Anteisoheptadecanoyl-CoA -> CoA + 1,2-dianteisoheptadecanoyl-sn-glycerol 3-phosphate (14-methyl-hexadecanoyl, anteiso-C17) | cytoplasm | 2.3.1.51 | EXC43_RS02270 [WP_010874656.1] or C985_RS01685 | -
DASYNAI17: anteisoheptadecanoyl-phosphatidate cytidylyltransferase | CTP + H+ + 1,2-dianteisoheptadecanoyl-sn-glycerol 3-phosphate (14-methyl-hexadecanoyl, anteiso-C17) -> CDP-1,2-dianteisoheptadecanoylglycerol (14-methyl-hexadecanoyl, anteiso-C17) + Diphosphate | cytoplasm | 2.7.7.41 | C985_RS03615 or WP_010874994.1 | -
PGSAAI17: anteisoheptadecanoyl-CDPdiacylglycerolsn-glycerol-3-phosphate 3-phosphatidyltransferase | CDP-1,2-dianteisoheptadecanoylglycerol (14-methyl-hexadecanoyl, anteiso-C17) + Glycerol 3-phosphate -> CMP + H+ + Phosphatidylglycerophosphate (14-methyl-hexadecanoyl, anteiso-C17) | cytoplasm | 2.7.8.5 | WP_015344894.1 or C985_RS01425 | -
PGPPAI17: anteisoheptadecanoyl-Phosphatidylglycerophosphate phosphohydrolase | H2O + Phosphatidylglycerophosphate (14-methyl-hexadecanoyl, anteiso-C17) -> Phosphatidylglycerol (14-methyl-hexadecanoyl, anteiso-C17) + phosphate | cytoplasm | 3.1.3.27 | - | -
PSSAAI17: anteisoheptadecanoyl-CDPdiacylglycerol-serine O-phosphatidyltransferase | CDP-1,2-dianteisoheptadecanoylglycerol (14-methyl-hexadecanoyl, anteiso-C17) + L-serine -> CMP + H+ + Phosphatidylserine (14-methyl-hexadecanoyl, anteiso-C17) | cytoplasm | 2.7.8.8 | - | -
PSDAI17: anteisoheptadecanoyl-phosphatidylserine decarboxylase | H+ + Phosphatidylserine (14-methyl-hexadecanoyl, anteiso-C17) -> CO2 + Phosphatidylethanolamine (14-methyl-hexadecanoyl, anteiso-C17) | cytoplasm | 4.1.1.65 | - | -
G3PATI14: isotetradecanoyl-glycerol-3-phosphate O-acyltransferase | Glycerol 3-phosphate + H+ + fa1coa,Iso-C14:0 CoA Isotetradecanoyl-CoA -> 1-isotetradecanoyl-sn-glycerol 3-phosphate (12-methyl-tridecanoyl, iso-C14) + CoA | cytoplasm | 2.3.1.15 | plsY [WP_010874706.1] or (C985_RS01995 and C985_RS03155) | -
ACOAAGPATI14: isotetradecanoyl-1-acylglycerol-3-phosphate O-acyltransferase | 1-isotetradecanoyl-sn-glycerol 3-phosphate (12-methyl-tridecanoyl, iso-C14) + fa1coa,Iso-C14:0 CoA Isotetradecanoyl-CoA -> CoA + H+ + 1,2-diisotetradecanoyl-sn-glycerol 3-phosphate (12-methyl-tridecanoyl, iso-C14) | cytoplasm | 2.3.1.51 | EXC43_RS02270 [WP_010874656.1] or C985_RS01685 | -
DASYNI14: isotetradecanoyl-phosphatidate cytidylyltransferase | CTP + H+ + 1,2-diisotetradecanoyl-sn-glycerol 3-phosphate (12-methyl-tridecanoyl, iso-C14) -> CDP-1,2-diisotetradecanoylglycerol (12-methyl-tridecanoyl, iso-C14) + Diphosphate | cytoplasm | 2.7.7.41 | WP_010874994.1 or C985_RS03615 | -
PGSAI14: isotetradecanoyl-CDPdiacylglycerolsn-glycerol-3-phosphate 3-phosphatidyltransferase | CDP-1,2-diisotetradecanoylglycerol (12-methyl-tridecanoyl, iso-C14) + Glycerol 3-phosphate -> CMP + H+ + Phosphatidylglycerophosphate (12-methyltridecanoyl, iso-C14) | cytoplasm | 2.7.8.5 | C985_RS01425 or WP_015344894.1 | -
G3PATI15: isopentadecanoyl-glycerol-3-phosphate O-acyltransferase | Glycerol 3-phosphate + H+ + fa3coa,Iso-C15:0 CoA Isopentadecanoyl-CoA -> 1-isopentadecanoyl-sn-glycerol 3-phosphate (13-methyl-tetradecanoyl, iso-C15) + CoA | cytoplasm | 2.3.1.15 | plsY [WP_010874706.1] or (C985_RS03155 and C985_RS01995) | -
ACOAAGPATI15: isopentadecanoyl-1-acylglycerol-3-phosphate O-acyltransferase | 1-isopentadecanoyl-sn-glycerol 3-phosphate (13-methyl-tetradecanoyl, iso-C15) + fa3coa,Iso-C15:0 CoA Isopentadecanoyl-CoA -> CoA + H+ + 1,2-diisopentadecanoyl-sn-glycerol 3-phosphate (13-methyl-tetradecanoyl, iso-C15) | cytoplasm | 2.3.1.51 | C985_RS01685 or EXC43_RS02270 [WP_010874656.1] | -
DASYNI15: isopentadecanoyl-phosphatidate cytidylyltransferase | CTP + H+ + 1,2-diisopentadecanoyl-sn-glycerol 3-phosphate (13-methyl-tetradecanoyl, iso-C15) -> CDP-1,2-diisopentadecanoylglycerol (13-methyl-tetradecanoyl, iso-C15) + Diphosphate | cytoplasm | 2.7.7.41 | WP_010874994.1 or C985_RS03615 | -
PGSAI15: isopentadecanoyl-CDPdiacylglycerolsn-glycerol-3-phosphate 3-phosphatidyltransferase | CDP-1,2-diisopentadecanoylglycerol (13-methyl-tetradecanoyl, iso-C15) + Glycerol 3-phosphate -> CMP + H+ + Phosphatidylglycerophosphate (13-methyltetradecanoyl, iso-C15) | cytoplasm | 2.7.8.5 | WP_015344894.1 or C985_RS01425 | -
G3PATI16: isohexadecanoyl-glycerol-3-phosphate O-acyltransferase | Glycerol 3-phosphate + H+ + fa6coa,Iso-C16:0 CoA Isohexadecanoyl-CoA -> 1-isohexadecanoyl-sn-glycerol 3-phosphate (14-methyl-pentadecanoyl, iso-C16) + CoA | cytoplasm | 2.3.1.15 | plsY [WP_010874706.1] or (C985_RS03155 and C985_RS01995) | -
ACOAAGPATI16: isohexadecanoyl-1-acylglycerol-3-phosphate O-acyltransferase | 1-isohexadecanoyl-sn-glycerol 3-phosphate (14-methyl-pentadecanoyl, iso-C16) + fa6coa,Iso-C16:0 CoA Isohexadecanoyl-CoA -> CoA + H+ + 1,2-diisohexadecanoyl-sn-glycerol 3-phosphate (14-methyl-pentadecanoyl, iso-C16) | cytoplasm | 2.3.1.51 | EXC43_RS02270 [WP_010874656.1] or C985_RS01685 | -
DASYNI16: isohexadecanoyl-phosphatidate cytidylyltransferase | CTP + H+ + 1,2-diisohexadecanoyl-sn-glycerol 3-phosphate (14-methyl-pentadecanoyl, iso-C16) -> CDP-1,2-diisohexadecanoylglycerol (14-methyl-pentadecanoyl, iso-C16) + Diphosphate | cytoplasm | 2.7.7.41 | WP_010874994.1 or C985_RS03615 | -
PGSAI16: isohexadecanoyl-CDPdiacylglycerolsn-glycerol-3-phosphate 3-phosphatidyltransferase | CDP-1,2-diisohexadecanoylglycerol (14-methyl-pentadecanoyl, iso-C16) + Glycerol 3-phosphate -> CMP + H+ + Phosphatidylglycerophosphate (14-methylpentadecanoyl, iso-C16) | cytoplasm | 2.7.8.5 | WP_015344894.1 or C985_RS01425 | -
G3PATI17: isoheptadecanoyl-glycerol-3-phosphate O-acyltransferase | Glycerol 3-phosphate + fa11coa, Iso-C17:0 CoA Isoheptadecanoyl-CoA -> 1-isoheptadecanoyl-sn-glycerol 3-phosphate (15-methyl-hexadecanoyl, iso-C17) + CoA | cytoplasm | 2.3.1.15 | plsY [WP_010874706.1] or (C985_RS01995 and C985_RS03155) | -
G3PD1: Glycerol-3-Phosphate Dehydrogenase (NAD) | Glycerol 3-phosphate + NAD+ <-> Dihydroxyacetone phosphate + H+ + NADH | cytoplasm | 1.1.1.94 | - | -
G3PD5: glycerol-3-phosphate dehydrogenase (ubiquinone-8) | Glycerol 3-phosphate + Ubiquinone-8 -> Dihydroxyacetone phosphate + Ubiquinol-8 | cytoplasm | 1.1.99.5 | C985_RS00275 | -
G3PD8: glycerol 3 phosphate dehydrogenase FAD | FAD + Glycerol 3-phosphate -> Dihydroxyacetone phosphate + FADH2 | cytoplasm | 1.1.5.3 | C985_RS00275 | -
G3PO: glycerol 3 phosphate oxidase | Glycerol 3-phosphate + O2 -> Dihydroxyacetone phosphate + Hydrogen peroxide | cytoplasm | 1.1.3.21 | WP_015344867.1 | -
PSSAI17: isoheptadecanoyl-CDPdiacylglycerol-serine O-phosphatidyltransferase | CDP-1,2-diisoheptadecanoylglycerol (15-methyl-hexadecanoyl, iso-C17) + L-serine -> CMP + H+ + Phosphatidylserine (15-methyl-hexadecanoyl, iso-C17) | cytoplasm | 2.7.8.8 | - | -
PSDI17: isoheptadecanoyl-phosphatidylserine decarboxylase | H+ + Phosphatidylserine (15-methyl-hexadecanoyl, iso-C17) -> CO2 + Phosphatidylethanolamine (15-methyl-hexadecanoyl, iso-C17) | cytoplasm | 4.1.1.65 | - | -
CTPF6PT: CTP:D-fructose-6-phosphate 1-phosphotransferase | CTP + D-Fructose 6-phosphate <-> CDP + D-Fructose 1,6-bisphosphate + H+ | cytoplasm | - | C985_RS02215 | -
DABGGAH: 1,2-Diacyl-3-beta-D-galactosyl-sn-glycerol acylhydrolase | D-Galactosyldiacylglycerol + 2 H2O <-> Galactosylglycerol + 2 R total + 2 H+ | cytoplasm | - | C985_RS02725 | -
DAGK180: diacylglycerol kinase (n-C18:0) | 1,2-Diacyl-sn-glycerol (dioctadecanoyl, n-C18:0) + ATP -> ADP + H+ + 1,2-dioctadecanoyl-sn-glycerol 3-phosphate | cytoplasm | 2.7.1.107 | - | -
EPCTX: Ethanolamine-Phosphate Cytidylyltransferase | (2-Aminoethyl)phosphonate + CTP + H+ -> CMP-2-aminoethylphosphonate + Diphosphate | cytoplasm | 2.7.7.14 | C985_RS01915 or WP_010874692.1 | -
GPDDA1: Glycerophosphodiester Phosphodiesterase (Glycerophosphocholine) | sn-Glycero-3-phosphocholine + H2O -> Choline + Glycerol 3-phosphate + H+ | cytoplasm | 3.1.4.2, 3.1.4.46 | C985_RS03260 or WP_010874923.1 or glpQ [WP_010874776.1] or C985_RS02415 | -
GPDDA2: Glycerophosphodiester phosphodiesterase (Glycerophosphoethanolamine) | sn-Glycero-3-phosphoethanolamine + H2O -> Ethanolamine + Glycerol 3-phosphate + H+ | cytoplasm | 3.1.4.46 | WP_010874923.1 or glpQ [WP_010874776.1] or C985_RS02415 or C985_RS03260 | -
GPDDA4: Glycerophosphodiester phosphodiesterase (Glycerophosphoglycerol) | Glycerophosphoglycerol + H2O -> Glycerol 3-phosphate + Glycerol + H+ | cytoplasm | 3.1.4.46 | C985_RS03260 or glpQ [WP_010874776.1] or C985_RS02415 or WP_010874923.1 | -
MALACPS: Malonyl-ACP synthase | Acetoacetyl-ACP + CO2 + CoA -> Acetyl-CoA + H+ + Malonyl-[acyl-carrier protein] | cytoplasm | - | - | -
PETHCT: Phosphoethanolamine Cytidyltransferase | CTP + O-phosphonatoethanaminium(1-) + H+ -> CDP-ethanolamine(1-) + Diphosphate | cytoplasm | 2.7.7.14 | WP_010874692.1 or C985_RS01915 | -